Organism: Burkholderia territorii. Proteins placed by automatic annotation (unreviewed entries).

Member: glucosamine-1-phosphate N-acetyltransferase (EC 2.3.1.157); UDP-N-acetylglucosamine diphosphorylase (EC 2.7.7.23). Genes: glmU (WT27_21480, A0A106EDJ7)
  alpha-D-glucosamine 1-phosphate + acetyl-CoA = N-acetyl-alpha-D-glucosamine 1-phosphate + CoA + H(+) [RHEA:13725]
  N-acetyl-alpha-D-glucosamine 1-phosphate + UTP + H(+) = UDP-N-acetyl-alpha-D-glucosamine + diphosphate [RHEA:13509]
Member: UDP-3-O-(3-hydroxymyristoyl)glucosamine N-acyltransferase (EC 2.3.1.191). Genes: lpxD (WT27_06620, A0A105VED7)
  a UDP-3-O-[(3R)-3-hydroxyacyl]-alpha-D-glucosamine + a (3R)-hydroxyacyl-[ACP] = a UDP-2-N,3-O-bis[(3R)-3-hydroxyacyl]-alpha-D-glucosamine + holo-[ACP] + H(+) [RHEA:53836]
Member: lipid-A-disaccharide synthase (EC 2.4.1.182). Genes: lpxB (WT27_06605, A0A106EDC0)
  a lipid X + a UDP-2-N,3-O-bis[(3R)-3-hydroxyacyl]-alpha-D-glucosamine = a lipid A disaccharide + UDP + H(+) [RHEA:67828]

Pathway: LPS lipid A biosynthesis (bacterial outer membrane biogenesis) in Burkholderia territorii.
